# Protein homeostasis > protein quality control > Hsp90 chaperone system > Hsp90-co-chaperone (P23)

Organism: Olea europaea
Source: MapMan bin assignment (PLAZA 5.0)

Genes assigned to this bin (2):
- Oeu046079.2
- Oeu063106.1

Identifier: 19.1.6.2
Parent bin: Protein homeostasis > protein quality control > Hsp90 chaperone system
